Organism: Populus trichocarpa
Source: MapMan bin assignment (PLAZA 5.0)

Genes assigned to this bin (3):
- LOC7471635 (E3 ubiquitin ligase PQT3-like)
- LOC18094602 (E3 ubiquitin ligase PQT3-like)
- LOC18104451 (E3 ubiquitin ligase PQT3-like)

MapMan bin: RNA processing > RNA 3'-end processing > mRNA polyadenylation > Cleavage and Polyadenylation Specificity Factor (CPSF) complex > ubiquitin ligase component PQT3/MPE1
Identifier: 16.3.1.2.8
Parent bin: RNA processing > RNA 3'-end processing > mRNA polyadenylation > Cleavage and Polyadenylation Specificity Factor (CPSF) complex
